Organism: Pan troglodytes

Receptors in cell-cell communication lists:
TNFRSF9: listed by ConnectomeDB2025; inferred from the human pair; PMID 13130507, 8088337, 9045669

Ligand: TNFSF9